Organism: Ruegeria conchae. Proteins placed by automatic annotation (unreviewed entries).

Sub-pathway: isopentenyl diphosphate from 1-deoxy-D-xylulose 5-phosphate
Step 1 of 6: 1-deoxy-D-xylulose-5-phosphate reductoisomerase (EC 1.1.1.267). Genes: dxr (CLV75_0509, A0A497ZY32)
  2-C-methyl-D-erythritol 4-phosphate + NADP(+) = 1-deoxy-D-xylulose 5-phosphate + NADPH + H(+) [RHEA:13717]
Step 3 of 6: 4-(cytidine 5'-diphospho)-2-C-methyl-D-erythritol kinase (EC 2.7.1.148). Genes: ispE (CLV75_3282, A0A497Z2V0)
  4-CDP-2-C-methyl-D-erythritol + ATP = 4-CDP-2-C-methyl-D-erythritol 2-phosphate + ADP + H(+) [RHEA:18437]
Step 4 of 6: 2-C-methyl-D-erythritol 2,4-cyclodiphosphate synthase (EC 4.6.1.12); 2-C-methyl-D-erythritol 4-phosphate cytidylyltransferase (EC 2.7.7.60). Genes: ispDF (CLV75_0774, A0A497ZMY8)
  4-CDP-2-C-methyl-D-erythritol 2-phosphate = 2-C-methyl-D-erythritol 2,4-cyclic diphosphate + CMP [RHEA:23864]
  2-C-methyl-D-erythritol 4-phosphate + CTP + H(+) = 4-CDP-2-C-methyl-D-erythritol + diphosphate [RHEA:13429]
Step 5 of 6: (E)-4-hydroxy-3-methylbut-2-enyl-diphosphate synthase (flavodoxin) (EC 1.17.7.3). Genes: ispG (CLV75_0930, A0A497ZT50)
  (2E)-4-hydroxy-3-methylbut-2-enyl diphosphate + oxidized [flavodoxin] + H2O + 2 H(+) = 2-C-methyl-D-erythritol 2,4-cyclic diphosphate + reduced [flavodoxin] [RHEA:43604]
Step 6 of 6: 4-hydroxy-3-methylbut-2-enyl diphosphate reductase (EC 1.17.7.4). Genes: ispH (CLV75_1797, A0A497ZLC8)
  dimethylallyl diphosphate + 2 oxidized [2Fe-2S]-[ferredoxin] + H2O = (2E)-4-hydroxy-3-methylbut-2-enyl diphosphate + 2 reduced [2Fe-2S]-[ferredoxin] + 2 H(+) [RHEA:24825]
  isopentenyl diphosphate + 2 oxidized [2Fe-2S]-[ferredoxin] + H2O = (2E)-4-hydroxy-3-methylbut-2-enyl diphosphate + 2 reduced [2Fe-2S]-[ferredoxin] + 2 H(+) [RHEA:24488]

Pathway: isopentenyl diphosphate biosynthesis via DXP pathway (isoprenoid biosynthesis) in Ruegeria conchae.
